Organism: Capsicum annuum
Source: MapMan bin assignment (PLAZA 5.0)

Deoxyhypusine synthase (1):
CAN.G1014.11

Deoxyhypusine hydroxylase (1):
CAN.G572.12

MapMan bin: Protein biosynthesis > translation elongation > eEF5 poly-P/G elongation factor activity > regulatory eEF5 hypusination
Identifier: 17.5.3.2
Parent bin: Protein biosynthesis > translation elongation > eEF5 poly-P/G elongation factor activity
Child terms with annotated genes: Protein biosynthesis > translation elongation > eEF5 poly-P/G elongation factor activity > regulatory eEF5 hypusination > deoxyhypusine synthase (1); Protein biosynthesis > translation elongation > eEF5 poly-P/G elongation factor activity > regulatory eEF5 hypusination > deoxyhypusine hydroxylase (1)
